MapMan bin: Protein biosynthesis > ribosome biogenesis > large ribosomal subunit (LSU) > LSU proteome > component RPL23a
Species: Trochodendron aralioides
Database: MapMan bin assignment (PLAZA 5.0)
Identifier: 17.1.2.1.24
Parent bin: Protein biosynthesis > ribosome biogenesis > large ribosomal subunit (LSU) > LSU proteome

Genes assigned to this bin (5):
TAR369G0479, TAR623G0388, TAR636G3571, TAR633G1655, TAR623G0960
